Membrane Lipid Metabolism in Immundisolibacter cernigliae TR3 2
Subsystem of EMBL GEMs Immundisolibacter cernigliae TR3 2, a genome-scale metabolic model of Immundisolibacter cernigliae TR3 2. It holds 52 reactions and 28 genes.
The model file names no subsystems; reactions are grouped by the subsystem or pathway that their identifiers have in BiGG, VMH, KEGG or MetaCyc, so a group may be only a fragment of its pathway.

1. Acetyl-CoA acyltransferase (hexadecanoyl-CoA), (r)
   3-Oxooctadecanoyl-CoA + CoA <=> Acetyl-CoA + Palmitoyl-CoA (n-C16:0CoA)  (cytosol)
   Genes: WP_068806874.1

2. Acetyl-CoA C-acetyltransferase, EC 2.3.1.9
   2 Acetyl-CoA <=> Acetoacetyl-CoA + CoA  (cytosol)
   Genes: WP_068803072.1 or WP_068806693.1 or WP_068806874.1

3. 3-ketoacyl-CoA thiolase, EC 2.3.1.9
   Acetoacetyl-CoA + CoA => 2 Acetyl-CoA  (cytosol)
   Genes: WP_068805933.1

4. Acetyl-CoA C-acyltransferase (butanoyl-CoA) (r), EC 2.3.1.9
   Acetyl-CoA + Butanoyl-CoA <=> 3-Oxohexanoyl-CoA + CoA  (cytosol)
   Genes: WP_068806874.1

5. 3-hydroxyacyl-CoA dehydrogenase (3-oxohexanoyl-CoA), EC 1.1.1.35
   3-Oxohexanoyl-CoA + H+ + NADH <=> (S)-3-Hydroxyhexanoyl-CoA + NAD+  (cytosol)
   Genes: WP_068802851.1

6. 3-hydroxyacyl-CoA dehydratase (3-hydroxyhexanoyl-CoA), EC 4.2.1.74
   (S)-3-Hydroxyhexanoyl-CoA <=> H2O + Trans-Hex-2-enoyl-CoA  (cytosol)
   Genes: WP_068803274.1 or WP_068803353.1 or WP_068804080.1 or WP_068805248.1

7. Acyl-CoA dehydrogenase (hexanoyl-CoA), EC 1.3.99.3
   FAD + Hexanoyl-CoA (n-C6:0CoA) <=> FADH2 + Trans-Hex-2-enoyl-CoA  (cytosol)
   Genes: WP_068802703.1 or WP_068803457.1 or WP_068803890.1 or WP_068805012.1 or WP_068806474.1

8. 3-hydroxyacyl-CoA dehydrogenase (3-oxohexanoyl-CoA), EC 1.1.1.35
   (S)-3-Hydroxyhexanoyl-CoA + NAD+ => 3-Oxohexanoyl-CoA + H+ + NADH  (cytosol)
   Genes: WP_068803270.1

9. Acetyl-CoA C-acyltransferase (hexanoyl-CoA) (r), EC 2.3.1.9
   Acetyl-CoA + Hexanoyl-CoA (n-C6:0CoA) <=> 3-Oxooctanoyl-CoA + CoA  (cytosol)
   Genes: WP_068806874.1

10. 3-hydroxyacyl-CoA dehydrogenase (3-oxooctanoyl-CoA), EC 1.1.1.35
   3-Oxooctanoyl-CoA + H+ + NADH <=> (S)-3-Hydroxyoctanoyl-CoA + NAD+  (cytosol)
   Genes: WP_068802851.1

11. 3-hydroxyacyl-CoA dehydratase (3-hydroxyoctanoyl-CoA), EC 4.2.1.74
   (S)-3-Hydroxyoctanoyl-CoA <=> H2O + Trans-Oct-2-enoyl-CoA  (cytosol)
   Genes: WP_068803274.1 or WP_068803353.1 or WP_068804080.1 or WP_068805248.1

12. Acyl-CoA dehydrogenase (octanoyl-CoA), EC 1.3.99.3
   FAD + Octanoyl-CoA (n-C8:0CoA) <=> FADH2 + Trans-Oct-2-enoyl-CoA  (cytosol)
   Genes: WP_068803457.1 or WP_068803890.1 or WP_068805012.1 or WP_068806474.1

13. 3-hydroxyacyl-CoA dehydrogenase (3-oxooctanoyl-CoA), EC 1.1.1.35
   (S)-3-Hydroxyoctanoyl-CoA + NAD+ => 3-Oxooctanoyl-CoA + H+ + NADH  (cytosol)
   Genes: WP_068803270.1

14. Acetyl-CoA C-acyltransferase (octanoyl-CoA) (r), EC 2.3.1.9
   Acetyl-CoA + Octanoyl-CoA (n-C8:0CoA) <=> 3-Oxodecanoyl-CoA + CoA  (cytosol)
   Genes: WP_068806874.1

15. 3-hydroxyacyl-CoA dehydrogenase (3-oxodecanoyl-CoA), EC 1.1.1.35
   3-Oxodecanoyl-CoA + H+ + NADH <=> (S)-3-Hydroxydecanoyl-CoA + NAD+  (cytosol)
   Genes: WP_068802851.1

16. 3-hydroxyacyl-CoA dehydratase (3-hydroxydecanoyl-CoA), EC 4.2.1.74
   (S)-3-Hydroxydecanoyl-CoA <=> Trans-Dec-2-enoyl-CoA + H2O  (cytosol)
   Genes: WP_068803274.1 or WP_068803353.1 or WP_068804080.1 or WP_068805248.1

17. Acyl-CoA dehydrogenase (decanoyl-CoA), EC 1.3.99.3
   Decanoyl-CoA (n-C10:0CoA) + FAD <=> Trans-Dec-2-enoyl-CoA + FADH2  (cytosol)
   Genes: WP_068803457.1 or WP_068803890.1 or WP_068805012.1 or WP_068806474.1

18. 3-hydroxyacyl-CoA dehydrogenase (3-oxodecanoyl-CoA), EC 1.1.1.35
   (S)-3-Hydroxydecanoyl-CoA + NAD+ => 3-Oxodecanoyl-CoA + H+ + NADH  (cytosol)
   Genes: WP_068803270.1

19. Acetyl-CoA C-acyltransferase (dodecanoyl-CoA) (r), EC 2.3.1.9
   Acetyl-CoA + Dodecanoyl-CoA (n-C12:0CoA) <=> 3-Oxotetradecanoyl-CoA + CoA  (cytosol)
   Genes: WP_068806874.1

20. 3-hydroxyacyl-CoA dehydrogenase (3-oxotetradecanoyl-CoA), EC 1.1.1.35
   3-Oxotetradecanoyl-CoA + H+ + NADH <=> (S)-3-Hydroxytetradecanoyl-CoA + NAD+  (cytosol)
   Genes: WP_068802851.1

21. 3-hydroxyacyl-CoA dehydratase (3-hydroxytetradecanoyl-CoA), EC 4.2.1.74
   (S)-3-Hydroxytetradecanoyl-CoA <=> H2O + Trans-Tetradec-2-enoyl-CoA  (cytosol)
   Genes: WP_068803274.1 or WP_068803353.1 or WP_068804080.1 or WP_068805248.1

22. Acyl-CoA dehydrogenase (tetradecanoyl-CoA), EC 1.3.99.3
   FAD + Tetradecanoyl-CoA (n-C14:0CoA) <=> FADH2 + Trans-Tetradec-2-enoyl-CoA  (cytosol)
   Genes: WP_068803457.1 or WP_068803890.1 or WP_068805012.1 or WP_068806474.1

23. 3-cis-2-trans-enoyl-CoA isomerase, EC 5.3.3.8
   Tetradecenoyl-CoA (n-C14:1CoA) <=> Trans-Tetradec-2-enoyl-CoA  (cytosol)
   Genes: WP_068803274.1 or WP_068803353.1 or WP_068804080.1

24. 3-hydroxyacyl-CoA dehydrogenase (3-oxotetradecanoyl-CoA), EC 1.1.1.35
   (S)-3-Hydroxytetradecanoyl-CoA + NAD+ => 3-Oxotetradecanoyl-CoA + H+ + NADH  (cytosol)
   Genes: WP_068803270.1

25. Acetyl-CoA C-acyltransferase (tetradecanoyl-CoA) (r), EC 2.3.1.9
   Acetyl-CoA + Tetradecanoyl-CoA (n-C14:0CoA) <=> 3-Oxohexadecanoyl-CoA + CoA  (cytosol)
   Genes: WP_068806874.1

26. 3-hydroxyacyl-CoA dehydrogenase (3-oxohexadecanoyl-CoA), EC 1.1.1.35
   3-Oxohexadecanoyl-CoA + H+ + NADH <=> (S)-3-Hydroxyhexadecanoyl-CoA + NAD+  (cytosol)
   Genes: WP_068802851.1

27. 3-hydroxyacyl-CoA dehydratase (3-hydroxyhexadecanoyl-CoA), EC 4.2.1.74
   (S)-3-Hydroxyhexadecanoyl-CoA <=> H2O + Trans-Hexadec-2-enoyl-CoA  (cytosol)
   Genes: WP_068803274.1 or WP_068803353.1 or WP_068804080.1 or WP_068805248.1

28. Acyl-CoA dehydrogenase (hexadecanoyl-CoA), EC 1.3.99.3
   FAD + Palmitoyl-CoA (n-C16:0CoA) <=> FADH2 + Trans-Hexadec-2-enoyl-CoA  (cytosol)
   Genes: WP_068803457.1 or WP_068803890.1 or WP_068805012.1 or WP_068806474.1

29. 3-cis-2-trans-enoyl-CoA isomerase, EC 5.3.3.8
   Hexadecenoyl-CoA (n-C16:1CoA) <=> Trans-Hexadec-2-enoyl-CoA  (cytosol)
   Genes: WP_068803274.1 or WP_068803353.1 or WP_068804080.1

30. 3-hydroxyacyl-CoA dehydrogenase (3-oxohexadecanoyl-CoA), EC 1.1.1.35
   (S)-3-Hydroxyhexadecanoyl-CoA + NAD+ => 3-Oxohexadecanoyl-CoA + H+ + NADH  (cytosol)
   Genes: WP_068803270.1

31. Acetyl-CoA carboxylase, EC 6.4.1.2
   Acetyl-CoA + ATP + Bicarbonate => ADP + H+ + Malonyl-CoA + Phosphate  (cytosol)
   Genes: WP_068804490.1 and WP_068804492.1 and WP_068806735.1 and WP_075968166.1

32. Malonyl-CoA-ACP transacylase, EC 2.3.1.86
   Acyl carrier protein + Malonyl-CoA <=> CoA + Malonyl-[acyl-carrier protein]  (cytosol)
   Genes: WP_068803056.1 or (WP_068803056.1 and WP_068803058.1)

33. Fatty acid biosynthesis (n-C12:0)
   Acetoacetyl-ACP + 14 H+ + 4 Malonyl-[acyl-carrier protein] + 10 NADPH => 4 Acyl carrier protein + 4 CO2 + Dodecanoyl-ACP (n-C12:0ACP) + 5 H2O + 10 NADP+  (cytosol)
   Genes: WP_068803057.1 and WP_068804112.1 and WP_068806749.1 and WP_075968209.1

34. Acetyl-CoA ACP transacylase, EC 2.3.1.86
   Acyl carrier protein + Acetyl-CoA <=> Acetyl-ACP + CoA  (cytosol)
   Genes: WP_068803055.1 or WP_068803147.1 or WP_068803942.1 or (WP_068803055.1 and WP_068803058.1)

35. Beta-ketoacyl-ACP synthase, EC 2.3.1.86
   Acetyl-ACP + H+ + Malonyl-[acyl-carrier protein] => Acyl carrier protein + Acetoacetyl-ACP + CO2  (cytosol)
   Genes: WP_068803147.1 or WP_068803942.1 or WP_075968209.1

36. Fatty acid biosynthesis (n-C14:0)
   Acetoacetyl-ACP + 17 H+ + 5 Malonyl-[acyl-carrier protein] + 12 NADPH => 5 Acyl carrier protein + 5 CO2 + 6 H2O + Myristoyl-ACP (n-C14:0ACP) + 12 NADP+  (cytosol)
   Genes: WP_068803057.1 and WP_068804112.1 and WP_068806749.1 and WP_075968209.1

37. Fatty acid biosynthesis (n-C16:0)
   Acetoacetyl-ACP + 20 H+ + 6 Malonyl-[acyl-carrier protein] + 14 NADPH => 6 Acyl carrier protein + 6 CO2 + 7 H2O + 14 NADP+ + Palmitoyl-ACP (n-C16:0ACP)  (cytosol)
   Genes: WP_068803057.1 and WP_068804112.1 and WP_068806749.1 and WP_075968209.1

38. 3-hydroxy-myristoyl-ACP synthesis
   Dodecanoyl-ACP (n-C12:0ACP) + 2 H+ + Malonyl-[acyl-carrier protein] + NADPH => (R)-3-Hydroxytetradecanoyl-[acyl-carrier protein] + Acyl carrier protein + CO2 + NADP+  (cytosol)
   Genes: WP_068803057.1 and WP_075968209.1

39. Beta-ketoacyl-ACP synthase (2), EC 2.3.1.180
   Acetyl-CoA + H+ + Malonyl-[acyl-carrier protein] => Acetoacetyl-ACP + CO2 + CoA  (cytosol)
   Genes: WP_068803055.1 or WP_068803147.1

40. Malonyl-ACP decarboxylase, EC 4.1.1.87
   H+ + Malonyl-[acyl-carrier protein] => Acetyl-ACP + CO2  (cytosol)
   Genes: WP_068803147.1 or WP_068803942.1

41. Acyl-CoA dehydrogenase (butanoyl-CoA), EC 1.3.99.3
   Butanoyl-CoA + FAD <=> Crotonoyl-CoA + FADH2  (cytosol)
   Genes: WP_068802703.1 or WP_068803457.1 or WP_068803890.1 or WP_068805012.1 or WP_068806474.1

42. 3-hydroxyacyl-CoA dehydratase (3-hydroxybutanoyl-CoA), EC 4.2.1.55
   (S)-3-Hydroxybutanoyl-CoA <=> Crotonoyl-CoA + H2O  (cytosol)
   Genes: WP_068803274.1 or WP_068803353.1 or WP_068804080.1 or WP_068805248.1

43. Acyl-CoA dehydrogenase (dodecanoyl-CoA), EC 1.3.99.3
   Dodecanoyl-CoA (n-C12:0CoA) + FAD => Trans-Dodec-2-enoyl-CoA + FADH2  (cytosol)
   Genes: WP_068803457.1 or WP_068803890.1 or WP_068805012.1 or WP_068806474.1

44. 3-hydroxyacyl-CoA dehydratase (3-hydroxydodecanoyl-CoA), EC 4.2.1.74
   (S)-3-Hydroxydodecanoyl-CoA <=> Trans-Dodec-2-enoyl-CoA + H2O  (cytosol)
   Genes: WP_068803274.1 or WP_068803353.1 or WP_068804080.1

45. Acyl-CoA dehydrogenase (octadecanoyl-CoA)
   FAD + Stearoyl-CoA (n-C18:0CoA) <=> FADH2 + Trans-Octadec-2-enoyl-CoA  (cytosol)
   Genes: WP_068803457.1 or WP_068803890.1 or WP_068805012.1 or WP_068806474.1

46. 3-cis-2-trans-enoyl-CoA isomerase, EC 5.3.3.8
   Octadecenoyl-CoA (n-C18:1CoA) <=> Trans-Octadec-2-enoyl-CoA  (cytosol)
   Genes: WP_068803274.1 or WP_068803353.1 or WP_068804080.1

47. 3-hydroxyacyl-CoA dehydratase (3-hydroxyoctadecanoyl-CoA), EC 4.2.1.134
   (S)-3-Hydroxyoctadecanoyl-CoA <=> H2O + Trans-Octadec-2-enoyl-CoA  (cytosol)
   Genes: WP_068803274.1 or WP_068803353.1 or WP_068804080.1

48. 3-hydroxyacyl-CoA dehydrogenase (acetoacetyl-CoA), EC 1.1.1.35
   (S)-3-Hydroxybutanoyl-CoA + NAD+ => Acetoacetyl-CoA + H+ + NADH  (cytosol)
   Genes: WP_068803270.1

49. 3-hydroxyacyl-CoA dehydrogenase (3-oxooctadecanoyl-CoA), peroxisomal, EC 1.1.1.35
   3-Oxooctadecanoyl-CoA + H+ + NADH <=> (S)-3-Hydroxyoctadecanoyl-CoA + NAD+  (cytosol)

50. Acetyl-CoA C-acyltransferase (decanoyl-CoA) (r), EC 2.3.1.9
   3-Oxododecanoyl-CoA + CoA => Acetyl-CoA + Decanoyl-CoA (n-C10:0CoA)  (cytosol)
   Genes: WP_068806874.1

51. 3-hydroxyacyl-CoA dehydrogenase (3-oxododecanoyl-CoA), EC 1.1.1.35
   3-Oxododecanoyl-CoA + H+ + NADH <=> (S)-3-Hydroxydodecanoyl-CoA + NAD+  (cytosol)
   Genes: WP_068802851.1

52. 3-hydroxyacyl-CoA dehydrogenase (3-oxododecanoyl-CoA), EC 1.1.1.35
   (S)-3-Hydroxydodecanoyl-CoA + NAD+ => 3-Oxododecanoyl-CoA + H+ + NADH  (cytosol)
   Genes: WP_068803270.1